One subsystem of Path2Models BMID000000142794, a genome-scale metabolic model of butyrate-producing bacterium SS3/4: 2 reactions and 3 genes.
The model assigns no subsystems; reactions are grouped by the KEGG pathway of their KEGG reaction, so a group may be only a fragment of its pathway. Arrows are two-way because the pipeline did not curate directions.

reaction | equation | compartment | EC | gene rule | PMID
Acetyl-CoA:acetyl-CoA C-acetyltransferase | CoA + acetoacetyl-CoA(4-) <-> 2 acetyl-CoA(4-) | intracellular | 2.3.1.16, 2.3.1.9 | CK3_17840 or CK3_18910 | -
(S)-3-hydroxy-3-methylglutaryl-CoA acetoacetate-lyase (acetyl-CoA-forming) | acetoacetate + acetyl-CoA(4-) <-> (3S)-3-hydroxy-3-methylglutaryl-CoA(5-) | intracellular | 4.1.3.4 | CK3_33760 | -

Subsystem: Synthesis and degradation of ketone bodies